# Elmo1
Organism: Mus musculus (translated from human by orthology)
Evidence: text mining, prediction, high-throughput screens or automatic expansion of pathway diagrams; not curated as such by hand
Identifier: Q8BPU7
Protein name: Engulfment and cell motility protein 1

Text-mined or predicted regulation:
1. Transcription factors without a cited paper, each regulates transcription of Elmo1: Arid3a, Arnt, Ascl1, Batf, Bcl6, Bhlhe40, Bmal1, Cebpb, Clock, Creb1, E2f5, Eomes, Foxa2, Gabpa, Gtf2b, Hif1a, Hnf4g, Junb, Maf, Mafg, Mef2a, Mitf, Myb, Myc, Nanog, Nfe2, Nr4a1, Onecut1, Pax8, Pdx1, Pou4f2, Pou5f1, Rbpj, Runx3, Rxra, Smad1, Smad4, Sox13, Srf, Stat5b, Tbx21, Tcf12, Tcf3, Tead4, Terf1, Tfap4, Twist1, Yy1, Znf143 [ReMap, DoRothEA confidence D]; Bcl11a, Foxp1, Gata1, Irf4, Nr3c1, Spib [HOCOMOCO, ReMap, DoRothEA confidence C]; Cebpa, Gata3, Hnf4a, Runx1, Sox2 [PAZAR, ReMap, DoRothEA confidence B]; Ctcf [ENCODE-proximal, PAZAR, ReMap, DoRothEA confidence B]; E2f1, Egr1, Fos, Foxa1, Prdm14, Tp53 [PAZAR, DoRothEA confidence D]; Ebf1, Erg, Fli1, Hhex, Lyl1 [ARACNe-GTEx, ReMap, DoRothEA confidence C]; Ep300 [ENCODE-distal]; Ets1 [ARACNe-GTEx, PAZAR, DoRothEA confidence D]; Gata2, Tal1 [ARACNe-GTEx, HOCOMOCO, PAZAR, ReMap, DoRothEA confidence A]; Mafb, Nfyb [JASPAR, ReMap, DoRothEA confidence C]; Rara [HOCOMOCO, JASPAR, ReMap, DoRothEA confidence C]; Spi1 [ENCODE-proximal, HOCOMOCO, PAZAR, ReMap, DoRothEA confidence B]; Stat1 [HOCOMOCO, PAZAR, ReMap, DoRothEA confidence B]